EMBL GEMs Janthinobacterium agaricidamnosum NBRC 102515 DSM 9628: genome-scale metabolic model of Janthinobacterium agaricidamnosum NBRC 102515 DSM 9628
Built automatically with CarveMe from the RefSeq genome (Machado et al. 2018, PMID 30192979).

The model has 2087 reactions, 1489 metabolites and 997 genes. Metabolites by compartment: cytosol 918, periplasm 334, extracellular space 237.
The model file names no subsystems; reactions are grouped by the subsystem or pathway that their identifiers have in BiGG, VMH, KEGG or MetaCyc, so a group may be only a fragment of its pathway.

Subsystems (reactions, genes):
- Exchange and demand reactions: 235, 0
- Transport, Inner Membrane: 195, 108
- Transport, Outer Membrane Porin: 192, 7
- Glycerophospholipid metabolism: 176, 24
- Cofactor and Prosthetic Group Biosynthesis: 140, 137
- Cell Envelope Biosynthesis: 117, 43
- Nucleotide Salvage Pathway: 108, 70
- Alternate Carbon Metabolism: 86, 85
- Transport: 63, 56
- Membrane Lipid Metabolism: 54, 38
- Arginine and proline metabolism: 40, 38
- Lipopolysaccharide Biosynthesis / Recycling: 40, 28
- Inorganic Ion Transport and Metabolism: 39, 37
- Transport, Outer Membrane: 35, 11
- Murein Recycling: 33, 23
- Oxidative Phosphorylation: 26, 42
- Transport, extracellular: 25, 14
- Purine and Pyrimidine Biosynthesis: 25, 23
- PHAs Metabolism: 24, 3
- Tyrosine, Tryptophan, and Phenylalanine Metabolism: 20, 27
- Valine, leucine, and isoleucine metabolism: 19, 19
- Methionine Metabolism: 18, 21
- Glycolysis / Gluconeogenesis: 18, 23
- Lysine metabolism: 17, 8
- Reactions with no subsystem: 16, 16
- Histidine metabolism: 15, 19
- Folate Metabolism: 14, 19
- Murein Biosynthesis: 13, 9
- Cysteine Metabolism: 13, 22
- Threonine and Lysine Metabolism: 13, 22
- Pyruvate metabolism: 12, 16
- Citric Acid Cycle: 12, 16
- Pentose phosphate pathway: 11, 9
- Nitrogen metabolism: 9, 4
- Alanine and Aspartate Metabolism: 9, 15
- Glycine and Serine Metabolism: 9, 12
- Carbohydrates and related molecules: 8, 4
- Tyrosine metabolism: 6, 5
- Lipids: 6, 4
- Vitamins and Cofactor Biosynthesis: 6, 4
- Glutamate metabolism: 6, 8
- Amino acids and related molecules: 6, 2
- Anaplerotic Reactions: 6, 6
- Aromatic Compounds Degradation, B Ketoadipate pathway: 5, 5
- Aromatic Compounds Degradation, Toluene Pathway: 5, 4
- Sulfur metabolism: 5, 5
- Methylglyoxal Metabolism: 5, 10
- Valine, leucine and isoleucine degradation: 5, 5
- Aromatic Compound degradation: 4, 1
- 4 hydroxyphenylacetate catabolism: 4, 4
- Fatty Acid Metabolism: 4, 1
- Glycine, serine, alanine, and threonine metabolism: 4, 5
- NAD Metabolism: 4, 3
- Fatty Acid Degradation: 3, 3
- Butanoate metabolism: 3, 2
- Redox Metabolism: 3, 3
- Nucleotide Metabolism: 3, 2
- Nucleotides: 3, 3
- Pyrimidine metabolism: 3, 3
- Pyrimidine catabolism: 3, 2
- Fatty acid activation: 3, 2
- Phosphate and sulfur: 3, 1
- Central Metabolism: 3, 5
- Purine synthesis: 2, 1
- TCA cycle: 2, 2
- Glycerolipid metabolism: 2, 5
- Tryptophan metabolism: 2, 6
- Glycine, serine and threonine metabolism: 2, 1
- Other Amino Acid Metabolism: 2, 2
- cyanophycin metabolism: 2, 1
- Folate biosynthesis: 2, 2
- Riboflavin metabolism: 2, 3
- Fructose and mannose metabolism: 2, 2
- Membrane bioenergetics: 2, 2
- Glyoxylate and dicarboxylate metabolism: 2, 7
- Glyoxylate Metabolism: 2, 1
- Glutathione metabolism: 2, 3
- Biomass and maintenance functions: 2, 3
- Amino Acid Metabolism: 2, 3
- Gluconeogenesis: 2, 2
- Respiration: 2, 2
- Pentose and glucuronate interconversions: 2, 1
- Benzoate degradation: 1, 3
- Urea cycle and metabolism of amino groups: 1, 1
- Carbohydrate Metabolism: 1, 0
- Thiamine metabolism: 1, 0
- Purine metabolism (De novo): 1, 2
- IMP Biosynthesis: 1, 2
- Ubiquinone Biosynthesis: 1, 1
- Cellulose Metabolism: 1, 1
- Putative Transporters: 1, 1
- Phenylacetyl-CoA pathway: 1, 4
- Methane metabolism: 1, 5
- Wood Ljungadhl Pathway: 1, 1
- Photosynthesis: 1, 0
- Glycolysis: 1, 2
- Galactose metabolism: 1, 1
- Membrane Metabolism: 1, 0
- Calvin cycle/Pentose phosphate pathway: 1, 1
- Terpenoid backbone biosynthesis: 1, 1
- Polyprenyl Metabolism: 1, 1
- 1 2 Propanediol Catabolism: 1, 1
- Inositol Metabolism: 1, 1
- Propanoate metabolism: 1, 2
- Starch and sucrose metabolism: 1, 1
- Energy Metabolism: 1, 1
- Channel-type facilitator: 1, 1
- Other: 1, 0
- Photorespiration/Glyoxylate Degredation: 1, 1
- Aromatic Acid Breakdown: 1, 2
- Phenylalanine metabolism: 1, 5
- Vitamin B6 metabolism: 1, 2
- Pyridoxine Metabolism: 1, 1
- Alternate Carbon source: 1, 0
- Glycogen and sucrose metabolism: 1, 1
- Oxidoreduction of electron transfer metabolites: 1, 1
- SUCC transport: 1, 1
- Cofactor and Prosthetic Group Metabolism: 1, 4
- UREA CYCLE: 1, 7
- Transport, ABC system: 1, 5
- Nucleotides and nucleic acids: 1, 1

Biomass reaction Biomass reaction: 0.000215957 10-Formyltetrahydrofolate + 0.497466 L-Alanine + 0.000215957 S-Adenosyl-L-methionine + 0.286451 L-Arginine + 0.233442 L-Asparagine + 0.233442 L-Aspartate + 52.4155 ATP + 0.00504062 Calcium + 0.00504062 Chloride + 0.000557809 Coenzyme A + 9.68419e-05 Co2+ + 0.129292 CTP + 0.000686609 Cu2+ + 0.0886878 L-Cysteine + 0.0253397 DATP + 0.0261638 DCTP + 0.0261638 DGTP + 0.0253397 DTTP + 0.000215957 Flavin adenine dinucleotide oxidized + 0.00650293 Fe2+ + 0.00756142 Fe3+ + 0.254849 L-Glutamine + 0.254849 L-Glutamate + 0.59329 Glycine + 0.208303 GTP + 47.0666 H2O + 0.0917461 L-Histidine + 0.281354 L-Isoleucine + 0.189029 Potassium + 0.436303 L-Leucine + 0.332324 L-Lysine + 0.148832 L-Methionine + 0.00840103 Magnesium + 0.000215957 5,10-Methylenetetrahydrofolate + 0.000669178 Mn2+ + 9.68419e-05 Menaquinol 8 + 0.00177318 Nicotinamide adenine dinucleotide + 0.000432883 Nicotinamide adenine dinucleotide phosphate + 0.179414 L-Phenylalanine + 0.214074 L-Proline + 0.000215957 Pyridoxal 5'-phosphate + 0.000215957 Riboflavin + 0.208977 L-Serine + 0.004201 Sulfate + 0.000215957 5,6,7,8-Tetrahydrofolate + 0.000215957 Thiamine diphosphate + 0.245675 L-Threonine + 0.0550478 L-Tryptophan + 0.133541 L-Tyrosine + 0.0968419 Undecaprenyl-diphospho-N-acetylmuramoyl-(N-acetylglucosamine)-L-ala-D-glu-meso-2,6-diaminopimeloyl-D-ala-D-ala + 0.139553 UTP + 0.409798 L-Valine + 0.000330231 Zinc => 52.2462 ADP + 52.2462 H+ + 52.242 Phosphate + 0.749462 Diphosphate